A KEGG organism pathway
Organism: Paracoccus sediminicola (Prokaryotes > Bacteria > Alphaproteobacteria > Paracoccus)
Projected from a reference pathway through KEGG orthologs, so not all of it need apply to this organism.
Only part of this genome's gene assignments is listed here.

Reaction sequence 1 (genes listed for only part of it):
1) CO2 + D-Ribulose 1,5-bisphosphate => 3-Phospho-D-glycerate. Reaction R00024.
2) 3-Phospho-D-glycerate => 3-Phospho-D-glyceroyl phosphate. ATP + 3-Phospho-D-glycerate <=> ADP + 3-Phospho-D-glyceroyl phosphate (R01512, EC 2.7.2.3). Catalysed by phosphoglycerate kinase: PAF18_07395.
3) 3-Phospho-D-glyceroyl phosphate => D-Glyceraldehyde 3-phosphate. D-Glyceraldehyde 3-phosphate + Orthophosphate + NAD+ <=> 3-Phospho-D-glyceroyl phosphate + NADH + H+ (R01061, EC 1.2.1.12). Catalysed by glyceraldehyde 3-phosphate dehydrogenase (phosphorylating): gap (PAF18_08790).
4) D-Glyceraldehyde 3-phosphate <=> Glycerone phosphate (R01015, EC 5.3.1.1). Catalysed by triosephosphate isomerase (TIM): tpiA (PAF18_03430).
5) D-Glyceraldehyde 3-phosphate + Glycerone phosphate => D-Fructose 1,6-bisphosphate. D-Fructose 1,6-bisphosphate <=> Glycerone phosphate + D-Glyceraldehyde 3-phosphate (R01068, EC 4.1.2.13). Catalysed by fructose-bisphosphate aldolase, class I: PAF18_07355.
6) D-Fructose 1,6-bisphosphate => D-Fructose 6-phosphate. D-Fructose 1,6-bisphosphate + H2O <=> D-Fructose 6-phosphate + Orthophosphate (R00762, EC 3.1.3.11). Catalysed by fructose-1,6-bisphosphatase II / sedoheptulose-1,7-bisphosphatase: glpX (PAF18_05320).
7) D-Fructose 6-phosphate + D-Glyceraldehyde 3-phosphate <=> D-Erythrose 4-phosphate + D-Xylulose 5-phosphate (R01067, EC 2.2.1.1). Catalysed by transketolase: tkt (PAF18_03795).
8) D-Erythrose 4-phosphate + Glycerone phosphate => Sedoheptulose 1,7-bisphosphate. Sedoheptulose 1,7-bisphosphate <=> Glycerone phosphate + D-Erythrose 4-phosphate (R01829, EC 4.1.2.13). Catalysed by fructose-bisphosphate aldolase, class I: PAF18_07355.
9) From the product of step 7: D-Erythrose 4-phosphate + D-Fructose 6-phosphate => Sedoheptulose 7-phosphate + D-Glyceraldehyde 3-phosphate. Sedoheptulose 7-phosphate + D-Glyceraldehyde 3-phosphate <=> D-Erythrose 4-phosphate + D-Fructose 6-phosphate (R08575, EC 2.2.1.2). Catalysed by transaldolase: fsa (PAF18_01450).
10) From the product of step 8: Sedoheptulose 1,7-bisphosphate => Sedoheptulose 7-phosphate. Sedoheptulose 1,7-bisphosphate + H2O <=> Sedoheptulose 7-phosphate + Orthophosphate (R01845, EC 3.1.3.11, 3.1.3.37). Catalysed by fructose-1,6-bisphosphatase II / sedoheptulose-1,7-bisphosphatase: glpX.
11) Sedoheptulose 7-phosphate + D-Glyceraldehyde 3-phosphate <=> D-Ribose 5-phosphate + D-Xylulose 5-phosphate (R01641, EC 2.2.1.1). Catalysed by transketolase: tkt.
12) D-Ribose 5-phosphate <=> D-Ribulose 5-phosphate (R01056, EC 5.3.1.6). Catalysed by ribose 5-phosphate isomerase A: rpiA (PAF18_06945).
13) From the product of step 11: D-Xylulose 5-phosphate => D-Ribulose 5-phosphate. D-Ribulose 5-phosphate <=> D-Xylulose 5-phosphate (R01529, EC 5.1.3.1). Catalysed by ribulose-phosphate 3-epimerase: rpe (PAF18_00400).
14) D-Ribulose 5-phosphate => D-Ribulose 1,5-bisphosphate. Reaction R01523.

Further reactions:
- Oxaloacetate => (S)-Malate. (S)-Malate + NAD+ <=> Oxaloacetate + NADH + H+ (R00342, EC 1.1.1.37). Catalysed by malate dehydrogenase: mdh (PAF18_07580).

This pathway is Carbon fixation in photosynthetic organisms - Paracoccus sediminicola.
KEGG pathway pdim00710
Class: Metabolism > Energy metabolism
